UDP-alpha-D-glucuronate biosynthesis in Flavobacterium succinicans

Class: Nucleotide-sugar biosynthesis. Proteins placed by automatic annotation (unreviewed entries).

Sub-pathway: UDP-alpha-D-glucuronate from UDP-alpha-D-glucose
Step 1 of 1: UDP-glucose 6-dehydrogenase (EC 1.1.1.22). Genes: tuaD_2 (FLB_23750, A0A199XP61), tuaD_1 (FLB_23420, A0A199XPA8), SAMN05444143_101771 (A0A1I4SCH5), SAMN05444143_1187 (A0A1I4ZUM7)
  UDP-alpha-D-glucose + 2 NAD(+) + H2O = UDP-alpha-D-glucuronate + 2 NADH + 3 H(+) [RHEA:23596]
